Citrate cycle (TCA cycle) in Geitlerinema sp. PCC 7407
Subsystem of KBase model GCF_000317045.1, a genome-scale metabolic model of Geitlerinema sp. PCC 7407. It holds 8 reactions and 7 genes.
The model file names no subsystems; reactions are grouped by the subsystem or pathway that their identifiers have in BiGG, VMH, KEGG or MetaCyc, so a group may be only a fragment of its pathway.

1. (S)-malate:NAD+ oxidoreductase, EC 1.1.1.299, 1.1.1.37
   NAD + L-Malate ⇌ NADH + Oxaloacetate + H+  (cytosol)
   Genes: GEI7407_RS16845

2. acetyl-CoA:oxaloacetate C-acetyltransferase (thioester-hydrolysing), EC 2.3.3.1, 2.3.3.16, 2.3.3.3
   H2O + Acetyl-CoA + Oxaloacetate → CoA + H+ + Citrate  (cytosol)
   Genes: GEI7407_RS00275

3. citrate hydro-lyase (cis-aconitate-forming), EC 4.2.1.3, 4.2.1.4
   Citrate ⇌ H2O + cis-Aconitate  (cytosol)
   Genes: GEI7407_RS07595

4. isocitrate hydro-lyase (cis-aconitate-forming), EC 4.2.1.3
   Isocitrate ⇌ H2O + cis-Aconitate  (cytosol)
   Genes: GEI7407_RS07595

5. Succinate:CoA ligase (ADP-forming), EC 6.2.1.5
   ATP + CoA + Succinate ⇌ ADP + Phosphate + Succinyl-CoA  (cytosol)
   Genes: GEI7407_RS02230 and GEI7407_RS02235

6. (S)-malate hydro-lyase (fumarate-forming), EC 4.2.1.2
   L-Malate ⇌ H2O + Fumarate  (cytosol)
   Genes: GEI7407_RS17585

7. Isocitrate:NADP+ oxidoreductase (decarboxylating), EC 1.1.1.42
   NADP + Isocitrate ⇌ NADPH + H+ + Oxalosuccinate  (cytosol)
   Genes: GEI7407_RS04200

8. oxalosuccinate carboxy-lyase (2-oxoglutarate-forming), EC 1.1.1.42, 4.1.1.-
   H+ + Oxalosuccinate → CO2 + 2-Oxoglutarate  (cytosol)
   Genes: GEI7407_RS04200

Genes: GEI7407_RS04200, GEI7407_RS16845, GEI7407_RS02230, GEI7407_RS02235, GEI7407_RS17585, GEI7407_RS07595, GEI7407_RS00275